Organism: Mus musculus (translated from human by orthology)
Evidence: text mining, prediction, high-throughput screens or automatic expansion of pathway diagrams; not curated as such by hand

Text-mined or predicted regulation:
- Transcription factors without a cited paper, each regulates transcription of [this gene product]: Ctcf, Esr1, Ets1, Foxa1, Gata3, Stat1, Tfap2c [PAZAR, DoRothEA confidence D]

Target: Cysrt1
Identifier: Q9D1E4
Protein name: Cysteine-rich tail protein 1